Organism: Micromonas commoda
Source: MapMan bin assignment (PLAZA 5.0)

Genes assigned to this bin (1):
- MCO01G784

MapMan bin: Nucleotide metabolism > purines > catabolism > allantoate amidohydrolase (AAH)
Identifier: 6.1.5.8
Parent bin: Nucleotide metabolism > purines > catabolism
